Organism: Solanum lycopersicum
Source: MapMan bin assignment (MapMan store resource 539)

Alpha-type carbonic anhydrase (8):
- Solyc11g069640
- LOC101259260 (bifunctional monodehydroascorbate reductase and carbonic anhydrase nectarin-3-like)
- LOC101254722 (alpha carbonic anhydrase 1, chloroplastic)
- LOC101247478 (alpha carbonic anhydrase 4)
- LOC101268239 (alpha carbonic anhydrase 7-like)
- Solyc06g075060
- LOC101264130 (bifunctional monodehydroascorbate reductase and carbonic anhydrase nectarin-3-like)
- LOC101267926 (carbonic anhydrase Nec1-like)

Beta-type carbonic anhydrase (4):
- ca2 (carbonic anhydrase)
- ca3 (carbonic anhydrase)
- LOC543802 (carbonic anhydrase 2)
- Solyc09g010970

MapMan bin: Photosynthesis > carbon dioxide-bicarbonate interconversion
Identifier: 1.5
Parent bin: Photosynthesis
Child terms with annotated genes: Photosynthesis > carbon dioxide-bicarbonate interconversion > alpha-type carbonic anhydrase (8); Photosynthesis > carbon dioxide-bicarbonate interconversion > beta-type carbonic anhydrase (4)
